DTTP biosynthesis in Halotalea alkalilenta

Class: Pyrimidine metabolism. Proteins placed by automatic annotation (unreviewed entries).

Member: thymidylate synthase (EC 2.1.1.45). Genes: thyA (A5892_16650, A0A172YI73)
  dUMP + (6R)-5,10-methylene-5,6,7,8-tetrahydrofolate = 7,8-dihydrofolate + dTMP [RHEA:12104]
